EMBL GEMs Moorella mulderi DSM 14980: Alternate Carbon Metabolism
Organism: Moorella mulderi DSM 14980
82 reactions and 57 genes.
The model file names no subsystems; reactions are grouped by the subsystem or pathway that their identifiers have in BiGG, VMH, KEGG or MetaCyc, so a group may be only a fragment of its pathway.

1. S-Propane-1,2-diol facilitated transport
   (S)-Propane-1,2-diol [extracellular space] <-> (S)-Propane-1,2-diol [cytosol]

2. Lacaldehyde reductase (S-propane-1,2-diol forming), EC 1.1.1.77
   H+ + L-Lactaldehyde + NADH <-> (S)-Propane-1,2-diol + NAD+  (cytosol)
   Genes: WP_062283083.1

3. 2hh24dd hydratase
   H2O + 2-Hydroxyhepta-2-4-dienedioate -> 2,4-Dihydroxyhept-2-enedioate  (cytosol)
   Genes: WP_062283415.1

4. 2,4-dihydroxyhept-2-ene-1,7-dioic acid aldolase, EC 4.1.2.52
   2,4-Dihydroxyhept-2-enedioate -> Pyruvate + Succinic semialdehyde  (cytosol)
   Genes: WP_062284537.1

5. Methylisocitrate lyase, EC 4.1.3.30
   Methylisocitrate <-> Pyruvate + Succinate  (cytosol)
   Genes: WP_062284725.1

6. 3-hydroxycinnamate hydroxylase, EC 1.14.13.127
   3-hydroxycinnamic acid + H+ + NADH + O2 -> 2,3-dihydroxicinnamic acid + H2O + NAD+  (cytosol)

7. 2,3-dihydroxycinnamate 1,2-dioxygenase, EC 1.13.11.16
   2,3-dihydroxicinnamic acid + O2 -> H+ + 2-hydroxy-6-ketononatrienedioate  (cytosol)

8. 2-hydroxy-6-ketononotrienedioate hydrolase, EC 3.7.1.14
   H2O + 2-hydroxy-6-ketononatrienedioate -> Fumarate + H+ + 2-Oxopent-4-enoate  (cytosol)

9. 2-oxopent-4-enoate hydratase, EC 4.2.1.80
   H2O + 2-Oxopent-4-enoate -> 4-Hydroxy-2-oxopentanoate  (cytosol)
   Genes: WP_062283415.1

10. 4-hydroxy-2-oxopentanoate aldolase, EC 4.1.3.39
   4-Hydroxy-2-oxopentanoate -> Acetaldehyde + Pyruvate  (cytosol)
   Genes: WP_062283420.1

11. 3-(3-hydroxy-phenyl)propionate hydroxylase, EC 1.14.13.127
   3-(3-hydroxy-phenyl)propionate + H+ + NADH + O2 -> 3-(2,3-Dihydroxyphenyl)propanoate + H2O + NAD+  (cytosol)

12. 2,3-dihydroxypheylpropionate 1,2-dioxygenase, EC 1.13.11.16
   3-(2,3-Dihydroxyphenyl)propanoate + O2 -> H+ + 2-Hydroxy-6-oxonona-2,4-diene-1,9-dioate  (cytosol)

13. 2-hydroxy-6-ketonona-2,4-dienedioic acid hydrolase, EC 3.7.1.14
   H2O + 2-Hydroxy-6-oxonona-2,4-diene-1,9-dioate -> H+ + 2-Oxopent-4-enoate + Succinate  (cytosol)

14. 5-dehydro-D-gluconate reductase, EC 1.1.1.69
   5-Dehydro-D-gluconate + H+ + NADPH <-> D-Gluconate + NADP+  (cytosol)
   Genes: WP_084785664.1

15. Gluconokinase, EC 2.7.1.12
   ATP + D-Gluconate -> 6-Phospho-D-gluconate + ADP + H+  (cytosol)
   Genes: WP_062282013.1

16. N-Acetylneuraminate lyase, EC 4.1.3.3
   N-Acetylneuraminate -> N-Acetyl-D-mannosamine + Pyruvate  (cytosol)
   Genes: WP_062285578.1

17. N-acetyl-D-mannosamine kinase, EC 2.7.1.60
   N-Acetyl-D-mannosamine + ATP -> N-Acetyl-D-mannosamine 6-phosphate + ADP + H+  (cytosol)

18. N-acetylmannosamine 6-phosphate epimerase, EC 5.1.3.9
   N-Acetyl-D-mannosamine 6-phosphate <-> N-Acetyl-D-glucosamine 6-phosphate  (cytosol)

19. Alcohol dehydrogenase (methanol), EC 1.1.1.244
   Methanol + NAD+ <-> Formaldehyde + H+ + NADH  (cytosol)
   Genes: WP_062283083.1

20. Alcohol dehydrogenase (glycerol), EC 1.1.1.72
   D-Glyceraldehyde + H+ + NADH <-> Glycerol + NAD+  (cytosol)
   Genes: WP_062283083.1

21. Alcohol dehydrogenase (butanol), EC 1.1.1, 1.1.1.-
   NAD+ + Butanol <-> Butanal + H+ + NADH  (cytosol)
   Genes: WP_062283083.1

22. Allantoate amidohydrolase, EC 3.5.3.9
   Allantoate + 2 H+ + 2 H2O -> CO2 + 2 Ammonium + (-)-Ureidoglycolate  (cytosol)

23. L-fucose isomerase, EC 5.3.1.3
   D Arabinose <-> D-Ribulose  (cytosol)
   Genes: WP_062284028.1 or WP_062285502.1

24. L-arabinose isomerase, EC 5.3.1.4
   L-Arabinose <-> L-Ribulose  (cytosol)

25. L-ribulokinase (L-ribulose), EC 2.7.1.16
   ATP + L-Ribulose -> ADP + H+ + L-Ribulose 5-phosphate  (cytosol)
   Genes: WP_062284054.1

26. L-ribulose-phosphate 4-epimerase, EC 5.1.3.4
   L-Ribulose 5-phosphate <-> D-Xylulose 5-phosphate  (cytosol)
   Genes: WP_062280320.1

27. 3,5-cyclic-nucleotide phosphodiesterase
   H2O + Cyclic diguanosine monophosphate -> H+ + 5-Phosphoguanylyl(3->5)guanosine  (cytosol)
   Genes: WP_062280303.1 or WP_062281273.1 or WP_062284398.1 or WP_062284626.1 or WP_062286151.1 or WP_084785432.1 or WP_084785628.1 or WP_084785707.1

28. 2-dehydro-3-deoxygluconokinase, EC 2.7.1.45
   2-Dehydro-3-deoxy-D-gluconate + ATP -> 2-Dehydro-3-deoxy-D-gluconate 6-phosphate + ADP + H+  (cytosol)
   Genes: WP_084785661.1

29. L-fucose isomerase, EC 5.3.1.3
   L-Fucose <-> L-fuculose  (cytosol)
   Genes: WP_062284028.1

30. L-fuculokinase, EC 2.7.1.51
   ATP + L-fuculose -> ADP + L-Fuculose 1-phosphate + H+  (cytosol)

31. L-fuculose 1-phosphate aldolase, EC 4.1.2.17
   L-Fuculose 1-phosphate <-> Dihydroxyacetone phosphate + L-Lactaldehyde  (cytosol)
   Genes: WP_062284212.1

32. Alkaline phosphatase, EC 3.1.3.2
   Dihydroxyacetone phosphate + H2O -> Dihydroxyacetone + Phosphate  (cytosol)
   Genes: WP_062284628.1

33. Glycerol-3-phosphate dehydrogenase (NADP), EC 1.1.1.94
   Glycerol 3-phosphate + NADP+ <-> Dihydroxyacetone phosphate + H+ + NADPH  (cytosol)
   Genes: WP_062281867.1

34. Rhamnulose-1-phosphate aldolase, EC 4.1.2.19
   L-Rhamnulose 1-phosphate <-> Dihydroxyacetone phosphate + L-Lactaldehyde  (cytosol)

35. Tagatose-bisphosphate aldolase, EC 4.1.2.40
   D-Tagatose 1,6-biphosphate <-> Dihydroxyacetone phosphate + Glyceraldehyde 3-phosphate  (cytosol)

36. Beta-fructofuranosidase, EC 3.2.1.26
   H2O + Sucrose 6-phosphate -> D-Fructose + D-Glucose 6-phosphate  (cytosol)
   Genes: WP_062285492.1

37. Hexokinase (D-fructose:ATP), EC 2.7.1.4
   ATP + D-Fructose -> ADP + D-Fructose 6-phosphate + H+  (cytosol)
   Genes: WP_064774284.1

38. Mannose-6-phosphate isomerase, EC 5.3.1.8
   D-Mannose 6-phosphate <-> D-Fructose 6-phosphate  (cytosol)
   Genes: WP_062285343.1

39. Phosphoglucomutase, EC 5.4.2.5
   D-Glucose 1-phosphate <-> D-Glucose 6-phosphate  (cytosol)
   Genes: WP_062280259.1 or WP_062285078.1 or WP_084785608.1

40. Alpha,alpha-trehalose-phosphate synthase (UDP-forming), EC 2.4.1.15
   D-Glucose 6-phosphate + UDPglucose -> H+ + Alpha,alpha'-Trehalose 6-phosphate + UDP  (cytosol)
   Genes: WP_062281764.1

41. Trehalose-phosphatase, EC 3.1.3.12
   H2O + Alpha,alpha'-Trehalose 6-phosphate -> Phosphate + Trehalose  (cytosol)
   Genes: WP_062281761.1

42. Maltose trehalose isomerase, EC 5.4.99.16
   Trehalose <-> Maltose  (cytosol)

43. Amylomaltase (maltotriose), EC 2.4.1.25
   Maltose + Maltotriose -> D-Glucose + Maltotetraose  (cytosol)
   Genes: WP_062281513.1

44. Amylomaltase (maltotetraose), EC 2.4.1.25
   Maltose + Maltotetraose -> D-Glucose + Maltopentaose  (cytosol)
   Genes: WP_062281513.1

45. Amylomaltase (maltopentaose), EC 2.4.1.25
   Maltose + Maltopentaose -> D-Glucose + Maltohexaose  (cytosol)
   Genes: WP_062281513.1

46. Amylomaltase (maltohexaose), EC 2.4.1.25
   Maltose + Maltohexaose -> D-Glucose + Maltoheptaose  (cytosol)
   Genes: WP_062281513.1

47. Maltodextrin phosphorylase (maltoheptaose), EC 2.4.1.1
   Maltoheptaose + Phosphate <-> D-Glucose 1-phosphate + Maltohexaose  (cytosol)

48. Maltodextrin phosphorylase (maltopentaose), EC 2.4.1.1
   Maltopentaose + Phosphate <-> D-Glucose 1-phosphate + Maltotetraose  (cytosol)

49. Maltodextrin phosphorylase (maltohexaose), EC 2.4.1.1
   Maltohexaose + Phosphate <-> D-Glucose 1-phosphate + Maltopentaose  (cytosol)

50. UDPglucose--hexose-1-phosphate uridylyltransferase, EC 2.7.7.12
   Alpha-D-Galactose 1-phosphate + UDPglucose <-> D-Glucose 1-phosphate + UDPgalactose  (cytosol)
   Genes: WP_062285346.1

51. UDPglucose 4-epimerase, EC 5.1.3.2
   UDPglucose <-> UDPgalactose  (cytosol)
   Genes: WP_062283188.1 or WP_062283770.1 or WP_084785518.1

52. Maltodextrin glucosidase (maltotetraose)
   H2O + Maltotetraose -> D-Glucose + Maltotriose  (cytosol)
   Genes: WP_062281494.1

53. Maltodextrin glucosidase (maltotriose), EC 3.2.1.20
   H2O + Maltotriose -> D-Glucose + Maltose  (cytosol)
   Genes: WP_062281494.1

54. Fructose-1-phosphate kinase, EC 2.7.1.56
   ATP + D-Fructose 1-phosphate -> ADP + D-Fructose 1,6-bisphosphate + H+  (cytosol)
   Genes: WP_062280991.1 or WP_084785408.1

55. Galactarate dehydratase, EC 4.2.1.42
   D-Galactarate -> 5-Dehydro-4-deoxy-D-glucarate + H2O  (cytosol)
   Genes: WP_062284821.1

56. 5-dehydro-4-deoxyglucarate aldolase, EC 4.1.2.20
   5-Dehydro-4-deoxy-D-glucarate -> 2-Hydroxy-3-oxopropanoate + Pyruvate  (cytosol)
   Genes: WP_062284537.1

57. Hydroxypyruvate isomerase, EC 5.3.1.22
   Hydroxypyruvate <-> 2-Hydroxy-3-oxopropanoate  (cytosol)
   Genes: WP_062284524.1

58. Tartronate semialdehyde reductase, EC 1.1.1.60
   2-Hydroxy-3-oxopropanoate + H+ + NADH <-> (R)-Glycerate + NAD+  (cytosol)
   Genes: WP_062284433.1 or WP_062284522.1

59. Galactitol-1-phosphate dehydrogenase, EC 1.1.1.251, 1.1.1.
   Galactitol 1-phosphate + NAD+ <-> H+ + NADH + D-Tagatose 6-phosphate  (cytosol)

60. Phosphofructokinase, EC 2.7.1.56
   ATP + D-Tagatose 6-phosphate -> ADP + H+ + D-Tagatose 1,6-biphosphate  (cytosol)
   Genes: WP_062280991.1 or WP_062282133.1 or WP_062285289.1 or WP_084785408.1

61. Hexokinase (D-mannose:ATP), EC 2.7.1.7
   ATP + D-Mannose -> ADP + H+ + D-Mannose 6-phosphate  (cytosol)

62. Phosphomannomutase, EC 5.4.2.8
   D-Mannose 1-phosphate <-> D-Mannose 6-phosphate  (cytosol)
   Genes: WP_062280259.1 or WP_062285078.1 or WP_062285343.1

63. Hydroxypyruvate reductase (NADH), EC 1.1.1.81
   H+ + Hydroxypyruvate + NADH -> (R)-Glycerate + NAD+  (cytosol)
   Genes: WP_062281012.1

64. Methylmalonyl-CoA decarboxylase, EC 4.1.1.9
   H+ + (S)-Methylmalonyl-CoA -> CO2 + Propanoyl-CoA  (cytosol)

65. 2-methylcitrate synthase, EC 2.3.3.5
   H2O + Oxaloacetate + Propanoyl-CoA -> 2-Methylcitrate + CoA + H+  (cytosol)
   Genes: WP_062284664.1

66. Phosphate acetyltransferase, EC 2.3.1.8
   Phosphate + Propanoyl-CoA -> CoA + Propanoyl phosphate  (cytosol)

67. Propionate kinase, EC 2.7.2.15
   ADP + Propanoyl phosphate <-> ATP + Propionate (n-C3:0)  (cytosol)
   Genes: WP_062281761.1 or WP_062282549.1 or WP_062284049.1

68. Acetate-CoA ligase (ADP-forming), EC 6.2.1.13
   ATP + CoA + Propionate (n-C3:0) -> ADP + Phosphate + Propanoyl-CoA  (cytosol)

69. Phenylacetate-CoA ligase, EC 6.2.1.30
   ATP + CoA + Phenylacetic acid -> AMP + Phenylacetyl-CoA + Diphosphate  (cytosol)
   Genes: WP_062282558.1 or WP_062284572.1

70. Phosphoglycolate phosphatase, EC 3.1.3.18
   2-Phosphoglycolate + H2O -> Glycolate + Phosphate  (cytosol)
   Genes: WP_062284288.1

71. Glycolate oxidase
   Glycolate + Menaquinone 8 -> Glyoxylate + Menaquinol 8  (cytosol)
   Genes: WP_062281405.1 and WP_062282632.1

72. Phosphopentomutase, EC 5.4.2, 5.4.2.2, 5.4.2.7
   Alpha-D-Ribose 1-phosphate <-> Alpha-D-Ribose 5-phosphate  (cytosol)
   Genes: WP_062284827.1 or WP_062285078.1

73. Phosphopentomutase 2 (deoxyribose), EC 5.4.2.7
   2-Deoxy-D-ribose 1-phosphate <-> 2-Deoxy-D-ribose 5-phosphate  (cytosol)
   Genes: WP_062284827.1

74. Deoxyribose-phosphate aldolase, EC 4.1.2.4
   2-Deoxy-D-ribose 5-phosphate -> Acetaldehyde + Glyceraldehyde 3-phosphate  (cytosol)

75. Ribokinase, EC 2.7.1.15
   ATP + D-Ribose -> ADP + H+ + Alpha-D-Ribose 5-phosphate  (cytosol)

76. L-rhamnose isomerase, EC 5.3.1.14
   L-Rhamnose <-> L-Rhamnulose  (cytosol)

77. Rhamnulokinase, EC 2.7.1.5
   ATP + L-Rhamnulose -> ADP + H+ + L-Rhamnulose 1-phosphate  (cytosol)
   Genes: WP_062284052.1

78. Sucrose hydrolyzing enzyme, EC 3.2.1.48
   H2O + Sucrose -> D-Fructose + D-Glucose  (cytosol)
   Genes: WP_062285492.1

79. Xylose isomerase, EC 5.3.1.5
   D-Xylose <-> D-Xylulose  (cytosol)

80. Xylulokinase, EC 2.7.1.17
   ATP + D-Xylulose -> ADP + H+ + D-Xylulose 5-phosphate  (cytosol)
   Genes: WP_062284054.1

81. L-xylulokinase, EC 2.7.1.53
   ATP + L-Xylulose -> ADP + H+ + L-Xylulose 5-phosphate  (cytosol)
   Genes: WP_062284054.1

82. L-xylulose 5-phosphate 3-epimerase, EC 5.1.3.22
   L-Xylulose 5-phosphate -> L-Ribulose 5-phosphate  (cytosol)